L-arginine degradation I (arginase pathway)

Organism: Zea mays CML333
Source: MaizeGDB_E2P2_CML333 E2P2 pathway table (computationally predicted pathway/genome database)

Steps:
1. H2O + L-arginine => urea + L-ornithine (EC 3.5.3.1; ARGINASE-RXN)
   enzyme: arginase, encoded by Zm00026ab421660
2. L-ornithine + 2-oxoglutarate => L-glutamate + L-glutamate 5-semialdehyde (EC 2.6.1.13; ORNITHINE-GLU-AMINOTRANSFERASE-RXN)
   enzyme: ornithine aminotransferase, encoded by Zm00026ab050750
3. L-glutamate 5-semialdehyde + H2O + NAD+ => L-glutamate + NADH + 2 H+ (EC 1.2.1.88; RXN-14116)
   enzyme: L-glutamate gamma-semialdehyde dehydrogenase, encoded by Zm00026ab034200, Zm00026ab094380, Zm00026ab138420, Zm00026ab185540, Zm00026ab292600, Zm00026ab297310, Zm00026ab351020, Zm00026ab370330, Zm00026ab395960

Genes (11): Zm00026ab421660, Zm00026ab050750, Zm00026ab034200, Zm00026ab094380, Zm00026ab138420, Zm00026ab185540, Zm00026ab292600, Zm00026ab297310, Zm00026ab351020, Zm00026ab370330, Zm00026ab395960

Identifier: ARGASEDEG-PWY
Synonyms: L-arginase degradative pathway; L-glutamate biosynthesis
Pathway class: L-arginine Degradation; L-glutamate Biosynthesis
Evidence in the reference record: computational

Summary (from the reference record of this pathway):
General Background Arginase-mediated L-arginine degradation is widely distributed in the biosphere, and is found in all primary kingdoms [PMID 8759304]. The first step in this process, catalyzed by the enzyme arginase, is the hydrolysis of L-arginine to form L-ornithine and urea. There are many variations of the arginase pathway, since the fate of the products of the arginase reaction may be different in different organisms. Variants of arginase-based L-arginine-degradation pathways include arginine degradation I (arginase pathway), arginine degradation VI (arginase 2 pathway), and arginine degradation VII (arginase 3 pathway). About This Pathway This variant is the "classical" arginase pathway, having the widest distribution. The pathway is found in mammals as well as many bacteria. In this pathway L-arginine is converted into L-glutamate in a series of three steps; following the initial step, catalyzed by arginase, L-ornithine is converted to L-glutamate γ-semialdehyde by ornithine aminotransferase (OAT). L-glutamate γ-semialdehyde undergoes a spontaneous conversion to (S)-1-pyrroline-5-carboxylate, which is then converted in the third step, catalyzed by Δ-1-pyrroline-5-carboxylate dehydrogenase, to L-glutamate. In a subsequent step glutamate dehydrogenase (GDH) removes the amino group from L-glutamate, generating 2-oxoglutarate, which is fed to the TCA cycle (see glutamate degradation I). Such conversion into L-glutamate is a common route for the degradation of amino acids, including L-glutamine, L-histidine, and L-proline (see the pathways glutamine degradation I, histidine degradation I and proline degradation). In mammals, the enzymes catalyzing the reactions of this pathway are present in the mitochondrial matrix. There are two isoforms of mammalian arginases - a mitochondrial form, including the humane arginase type 2, and a cytosolic form, which includes the human arginase type 1. The cytosolic arginases, however, are believed to be involved mostly in the urea cycle (see urea cycle) [PMID 6408859], although this notion has been questioned [PMID 15050972]. Human arginases were found in many tissues, including kidney and prostate, brain, skeletal muscle, placenta, lung, mammary gland, macrophage, uterus, testis, and gut [PMID 9256072, 15050972]. In prokaryotes, this pathway is used for the catabolism of L-arginine as either a carbon or a nitrogen source. Arginases have been detected in and characterized from several species, including bacilii [PMID 2029528, 7540694], agrobacteria [PMID 3758074, 3957872], cyanobacteria [PMID 100070, 10648527], Proteus spp. [PMID 4579440], Thermus aquaticus [PMID 64178], and mycobacteria [PMID 13192096]. However, in most of these cases the fate of L-ornithine is not known [PMID 3534538]. In some cases L-arginine can can be utilized by the organism as both carbon and nitrogen source, while in others it is used only as a nitrogen source. In addition, some organisms possess the enzyme urease, which converts the urea formed by arginase into carbon monoxide and ammonia, a favorite nitrogen source. In some strains, such as Bacillus licheniformis, the pathway is subject to strong catabolite repression during growth on glucose [PMID 5674049]. In some strains, the pathway is also subject to nitrogen catabolite repression. Such regulation is species specific and is not universal [PMID 6124533]. Although this pathway was not originally believed to act in plants, later studies provided evidence for its existence [PMID 18419821, 18621980]. For example, in Pinus sylvestris (Scots pine), this pathway appears to be required to provide the glutamate that is needed for glutamine biosynthesis during the early stages of seed germination [PMID 18621980]. However, further work will be required to determine if this is the only pathway that operates in plants, or whether additional pathways such as arginine degradation VI (arginase 2 pathway) can also contribute to arginine degradation [PMID 18419821, 9576796].
